One subsystem of EMBL GEMs Bacillus kribbensis DSM 17871, a genome-scale metabolic model of Bacillus kribbensis DSM 17871: 10 reactions and 18 genes.
The model file names no subsystems; reactions are grouped by the subsystem or pathway that their identifiers have in BiGG, VMH, KEGG or MetaCyc, so a group may be only a fragment of its pathway.

reaction | equation | compartment | EC | gene rule | PMID
Fumarase | Fumarate + H2O <-> L-Malate | cytosol | 4.2.1.2 | WP_026692632.1 | -
Malate dehydrogenase | L-Malate + Nicotinamide adenine dinucleotide <-> H+ + Nicotinamide adenine dinucleotide - reduced + Oxaloacetate | cytosol | 1.1.1.37 | WP_026693681.1 | -
Citrate synthase | Acetyl-CoA + H2O + Oxaloacetate -> Citrate + Coenzyme A + H+ | cytosol | 2.3.3.3 | WP_026692968.1 or WP_026693679.1 | -
Aconitase | Citrate <-> Isocitrate | cytosol | 4.2.1.3 | WP_026695803.1 or (WP_026692718.1 and WP_026692719.1) | -
Isocitrate dehydrogenase (NADP) | Isocitrate + Nicotinamide adenine dinucleotide phosphate <-> 2-Oxoglutarate + CO2 + Nicotinamide adenine dinucleotide phosphate - reduced | cytosol | 1.1.1.42 | WP_026693680.1 | -
2-Oxogluterate dehydrogenase | 2-Oxoglutarate + Coenzyme A + Nicotinamide adenine dinucleotide -> CO2 + Nicotinamide adenine dinucleotide - reduced + Succinyl-CoA | cytosol | 2.3.1.61 | WP_026692188.1 and WP_026694953.1 and WP_026694954.1 | -
Succinyl-CoA synthetase (ADP-forming) | ATP + Coenzyme A + Succinate <-> ADP + Phosphate + Succinyl-CoA | cytosol | 6.2.1.5 | WP_026692503.1 and WP_026692504.1 | -
2 oxoglutarate decarboxylase | 2-Oxoglutarate + H+ -> CO2 + Succinic semialdehyde | cytosol | 4.1.1.71 | WP_026693571.1 | -
Malate dehydrogenase (ubiquinone 8 as acceptor) | L-Malate + Ubiquinone-8 -> Oxaloacetate + Ubiquinol-8 | cytosol | - | WP_026696116.1 | -
Succinate dehydrogenase | Flavin adenine dinucleotide reduced + Fumarate -> Flavin adenine dinucleotide oxidized + Succinate | cytosol | 1.3.5.1 | WP_026693726.1 and WP_026693727.1 and WP_026693728.1 | -

Subsystem: Citric Acid Cycle